Target: LOC134478810
Organism: Rattus norvegicus (translated from human by orthology)
Evidence: text mining, prediction, high-throughput screens or automatic expansion of pathway diagrams; not curated as such by hand
Identifier: D4A8A6

Text-mined or predicted regulation:
- Transcription factors without a cited paper, each regulates transcription of LOC134478810: Egr1 [PAZAR, DoRothEA confidence D]